# Biotin metabolism - Methylocystis sp. MJC1
KEGG pathway memc00780
Organism: Methylocystis sp. MJC1 (Prokaryotes > Bacteria > Alphaproteobacteria > Methylocystis)
Derived from the reference map by orthology, which does not show that the pathway is active here.
Only part of this genome's gene assignments is listed here.
Class: Metabolism > Metabolism of cofactors and vitamins

[Biotin biosynthesis, pimeloyl-ACP/CoA => biotin (module M00123, complete in this genome)]
Step 1: Pimeloyl-[acyl-carrier protein] => 8-Amino-7-oxononanoate. Pimeloyl-[acyl-carrier protein] + L-Alanine <=> 8-Amino-7-oxononanoate + Acyl-carrier protein + CO2 (R10124, EC 2.3.1.47). Catalysed by 8-amino-7-oxononanoate synthase: OGR47_17390.
Step 2: New starting compound: Pimeloyl-CoA => 8-Amino-7-oxononanoate. Pimeloyl-CoA + L-Alanine <=> 8-Amino-7-oxononanoate + CoA + CO2 (R03210, EC 2.3.1.47). Catalysed by 8-amino-7-oxononanoate synthase: OGR47_17390.
Step 3: 8-Amino-7-oxononanoate => 7,8-Diaminononanoate. S-Adenosyl-L-methionine + 8-Amino-7-oxononanoate <=> S-Adenosyl-4-methylthio-2-oxobutanoate + 7,8-Diaminononanoate (R03231, EC 2.6.1.62). Catalysed by adenosylmethionine---8-amino-7-oxononanoate aminotransferase: OGR47_17380.
Step 4: 7,8-Diaminononanoate => Dethiobiotin. ATP + 7,8-Diaminononanoate + CO2 <=> ADP + Orthophosphate + Dethiobiotin (R03182, EC 6.3.3.3). Catalysed by dethiobiotin synthetase: bioD (OGR47_17385).
Step 5: Dethiobiotin => Biotin. Dethiobiotin + Sulfur donor + 2 S-Adenosyl-L-methionine + 2 e- + 2 H+ <=> Biotin + 2 L-Methionine + 2 5'-Deoxyadenosine (R01078, EC 2.8.1.6). Catalysed by biotin synthase: bioB (OGR47_16715).

[Pimeloyl-ACP biosynthesis, BioC-BioH pathway, malonyl-ACP => pimeloyl-ACP (module M00572, partly present)]
Step 1: Malonyl-[acyl-carrier protein] => Malonyl-[acp] methyl ester. Reaction R09543.
Step 2: Malonyl-[acp] methyl ester => 3-Ketoglutaryl-[acp] methyl ester. Malonyl-[acp] methyl ester + Malonyl-[acyl-carrier protein] <=> 3-Ketoglutaryl-[acp] methyl ester + CO2 + Acyl-carrier protein (R10115, EC 2.3.1.179, 2.3.1.41). Catalysed by 3-oxoacyl-[acyl-carrier-protein] synthase I: fabB (OGR47_00675); 3-oxoacyl-[acyl-carrier-protein] synthase II: fabF (OGR47_18775).
Step 3: 3-Ketoglutaryl-[acp] methyl ester => 3-Hydroxyglutaryl-[acp] methyl ester. 3-Ketoglutaryl-[acp] methyl ester + NADPH + H+ <=> 3-Hydroxyglutaryl-[acp] methyl ester + NADP+ (R10116, EC 1.1.1.100). Catalysed by 3-oxoacyl-[acyl-carrier protein] reductase: OGR47_06490, fabG (OGR47_18785).
Step 4: 3-Hydroxyglutaryl-[acp] methyl ester => Enoylglutaryl-[acp] methyl ester. 3-Hydroxyglutaryl-[acp] methyl ester <=> Enoylglutaryl-[acp] methyl ester + H2O (R10117, EC 4.2.1.59). Catalysed by 3-hydroxyacyl-[acyl-carrier-protein] dehydratase: fabZ (OGR47_12715).
Step 5: Enoylglutaryl-[acp] methyl ester => Glutaryl-[acp] methyl ester. Enoylglutaryl-[acp] methyl ester + NADPH + H+ <=> Glutaryl-[acp] methyl ester + NADP+ (R10118, EC 1.3.1.10). Catalysed by enoyl-[acyl-carrier protein] reductase I: fabI (OGR47_00685), fabI (OGR47_01140).
Step 6: Glutaryl-[acp] methyl ester => 3-Ketopimeloyl-[acp] methyl ester. Glutaryl-[acp] methyl ester + Malonyl-[acyl-carrier protein] <=> 3-Ketopimeloyl-[acp] methyl ester + CO2 + Acyl-carrier protein (R10119, EC 2.3.1.179, 2.3.1.41). Catalysed by 3-oxoacyl-[acyl-carrier-protein] synthase I: fabB; 3-oxoacyl-[acyl-carrier-protein] synthase II: fabF.
Step 7: 3-Ketopimeloyl-[acp] methyl ester => 3-Hydroxypimeloyl-[acp] methyl ester. 3-Ketopimeloyl-[acp] methyl ester + NADPH + H+ <=> 3-Hydroxypimeloyl-[acp] methyl ester + NADP+ (R10120, EC 1.1.1.100). Catalysed by 3-oxoacyl-[acyl-carrier protein] reductase: OGR47_06490, fabG.
Step 8: 3-Hydroxypimeloyl-[acp] methyl ester => Enoylpimeloyl-[acp] methyl ester. 3-Hydroxypimeloyl-[acp] methyl ester <=> Enoylpimeloyl-[acp] methyl ester + H2O (R10121, EC 4.2.1.59). Catalysed by 3-hydroxyacyl-[acyl-carrier-protein] dehydratase: fabZ.
Step 9: Enoylpimeloyl-[acp] methyl ester => Pimeloyl-[acyl-carrier protein] methyl ester. Enoylpimeloyl-[acp] methyl ester + NADPH + H+ <=> Pimeloyl-[acyl-carrier protein] methyl ester + NADP+ (R10122, EC 1.3.1.10). Catalysed by enoyl-[acyl-carrier protein] reductase I: fabI.
Step 10: Pimeloyl-[acyl-carrier protein] methyl ester => Pimeloyl-[acyl-carrier protein]. Reaction R09725.

[Further reactions]
8-Amino-7-(carboxyamino)nonanoate => Dethiobiotin. 8-Amino-7-(carboxyamino)nonanoate + ATP <=> Dethiobiotin + ADP + Orthophosphate (R12934, EC 6.3.3.3). Catalysed by dethiobiotin synthetase: bioD.
Biotin => Biotinyl-5'-AMP. ATP + Biotin <=> Diphosphate + Biotinyl-5'-AMP (R01074, EC 6.3.4.15). Catalysed by BirA family transcriptional regulator, biotin operon repressor / biotin---[acetyl-CoA-carboxylase] ligase: OGR47_11135.
Biotinyl-5'-AMP => Holo-[carboxylase]. Biotinyl-5'-AMP + Apo-[carboxylase] <=> AMP + Holo-[carboxylase] (R05145, EC 6.3.4.15). Catalysed by BirA family transcriptional regulator, biotin operon repressor / biotin---[acetyl-CoA-carboxylase] ligase: OGR47_11135.

[Modules complete in this genome]
Biotin biosynthesis, pimeloyl-ACP/CoA => biotin (M00123)
